Organism: Panicum hallii var. hallii ("HAL2")

Inferred computationally, by protein orthology, from the curated rice pathway; names of forms and residue numbers follow that pathway's proteins.

Steps:

Reaction 1: thiosulfate+hydrogen cyanide->sulfite+thiocyanate
HCN + thiosulfate → H2SO3 + thiocyanate
Compartment: cytosol
Catalysed by: GQ55_1G047500, thiosulfate-cyanide sulfurtransferase activity (EC 2.8.1.1)
Where:
  HCN = hydrogen cyanide
  H2SO3 = sulfurous acid

Genes (1): GQ55_1G047500

These steps make up the pathway: Thiosulfate disproportionation III (rhodanese)
Plant Reactome R-PHH-1119581; GO: sulfur compound metabolic process (GO:0006790)

Part of: Inorganic nutrients metabolism